L-threonine biosynthesis in Candidatus Phycosocius bacilliformis

Class: Amino-acid biosynthesis. Proteins placed by automatic annotation (unreviewed entries).

Sub-pathway: L-threonine from L-aspartate
Step 1 of 5: aspartate kinase (EC 2.7.2.4). Genes: PbB2_01178 (A0A2P2E8Y7)
  L-aspartate + ATP = 4-phospho-L-aspartate + ADP [RHEA:23776]
Step 2 of 5: aspartate-semialdehyde dehydrogenase (EC 1.2.1.11). Genes: asd2 (PbB2_00369, A0A2P2E6M7)
  L-aspartate 4-semialdehyde + phosphate + NADP(+) = 4-phospho-L-aspartate + NADPH + H(+) [RHEA:24284]
Step 4 of 5: homoserine kinase (EC 2.7.1.39). Genes: thrB (PbB2_01260, A0A2P2E947)
  L-homoserine + ATP = O-phospho-L-homoserine + ADP + H(+) [RHEA:13985]
Step 5 of 5: threonine synthase (EC 4.2.3.1). Genes: thrC (PbB2_00015, A0A2P2E5M5)
  O-phospho-L-homoserine + H2O = L-threonine + phosphate [RHEA:10840]

Not placed at a step:
Other members. Genes: hom (PbB2_00900, A0A2P2E856)
